Oxidative phosphorylation - Swingsia samuiensis
KEGG pathway ssam00190
Organism: Swingsia samuiensis (Prokaryotes > Bacteria > Alphaproteobacteria > Swingsia)
Derived from the reference map by orthology, which does not show that the pathway is active here.
Class: Metabolism > Energy metabolism

## Genes
- E3D00_06685: NAD(P)/FAD-dependent oxidoreductase [K03885; EC 1.6.5.9]
- E3D00_08305: protoheme IX farnesyltransferase [K02257; EC 2.5.1.141]
- cyoD (E3D00_08510): cytochrome o ubiquinol oxidase subunit IV [K02300]
- E3D00_08300: hypothetical protein [K02274; EC 7.1.1.9]
- cyoC (E3D00_08505): cytochrome o ubiquinol oxidase subunit III [K02299]
- cyoB (E3D00_08500): cytochrome o ubiquinol oxidase subunit I [K02298; EC 7.1.1.3]
- cyoA (E3D00_08495): ubiquinol oxidase subunit II [K02297; EC 7.1.1.3]
- E3D00_01555: cytochrome ubiquinol oxidase subunit I [K00425; EC 7.1.1.7]
- cydB (E3D00_01560): cytochrome d ubiquinol oxidase subunit II [K00426; EC 7.1.1.7]
- atpA (E3D00_03305): F0F1 ATP synthase subunit alpha [K02111; EC 7.1.2.2, 7.2.2.1]
- atpD (E3D00_03295): F0F1 ATP synthase subunit beta [K02112; EC 7.1.2.2, 7.2.2.1]
- E3D00_03300: F0F1 ATP synthase subunit gamma [K02115]
- E3D00_03310: F0F1 ATP synthase subunit delta [K02113]
- atpC (E3D00_03290): ATP synthase F1 subunit epsilon [K02114]
- E3D00_04720: F0F1 ATP synthase subunit A [K02108]
- E3D00_04705: F0F1 ATP synthase subunit B [K02109]
- E3D00_04710: hypothetical protein [K02109]
- E3D00_04715: F0F1 ATP synthase subunit C [K02128]
- E3D00_05540: inorganic diphosphatase [K01507; EC 3.6.1.1]
- E3D00_08610: RNA degradosome polyphosphate kinase [K00937; EC 2.7.4.1]

## Modules complete in this genome
- Cytochrome o ubiquinol oxidase (M00417)
